# protein > degradation > ubiquitin > ubiquitin;protein > degradation > ubiquitin;protein > synthesis > ribosomal protein > eukaryotic > 60S subunit

Organism: Chlamydomonas reinhardtii
Source: MapMan bin assignment (MapMan 3, JGI v5.5)

protein > degradation > ubiquitin > ubiquitin;protein > degradation > ubiquitin;protein > synthesis > ribosomal protein > eukaryotic > 60S subunit > L40;protein (3):
- CHLRE_07g317050v5 (uncharacterized protein)
- CHLRE_08g382700v5 (uncharacterized protein)
- CHLRE_13g563600v5 (uncharacterized protein)

Parent bin: protein > degradation > ubiquitin > ubiquitin;protein > degradation > ubiquitin;protein > synthesis > ribosomal protein > eukaryotic
Child terms with annotated genes: protein > degradation > ubiquitin > ubiquitin;protein > degradation > ubiquitin;protein > synthesis > ribosomal protein > eukaryotic > 60S subunit > L40;protein (3)
